Protein glycosylation in Gimesia aquarii

Class: Protein modification. Proteins placed by automatic annotation (unreviewed entries).

Other members. Genes: yrrB_4 (V202x_54110, A0A517X3A2)
